Type IX secretion/gliding motility system in Oceanispirochaeta crateris K2

Genome GCF_008329965.1 (Spirochaetota); 2 of 17 orthologous groups present.

- PorT, Type IX secretion system outer membrane porin PorT/SprT, contains beta-barrel domain (COG6069): EXM22_RS02260 (WP_149484954.1, 225 aa)
- CTD-A, Type IX system secreted protein, contains C-terminal sorting domain type A (COG6083): EXM22_RS15575 (WP_210411504.1, 3824 aa)
Not found in this genome: PorK (COG6063), PorL (COG6064), PorM (COG6065), PorN (COG6066), PorP (COG6067), PorQ (COG6068), PorU (COG6070), PorV (COG6071), PorW (COG6072), Plug (COG6074), PorX (COG6076), SprA (COG6073), SprB (COG6075), CTD-B (COG6085), CTD-C (COG6086)
